Tryptophan metabolism - Paraoerskovia sediminicola
KEGG pathway psek00380
Organism: Paraoerskovia sediminicola (Prokaryotes > Bacteria > Actinomycetota > Paraoerskovia)
Derived from the reference map by orthology, which does not show that the pathway is active here.
Class: Metabolism > Amino acid metabolism

Reactions
- 3-Hydroxyanthranilate => Cinnavalininate. 2 3-Hydroxyanthranilate + 4 Oxygen <=> Cinnavalininate + 2 Superoxide + 2 Hydrogen peroxide + 2 H+ (R02670, EC 1.11.1.6). Catalysed by catalase: GCM125_10820, GCM125_31070.
- 2-Oxoadipate => Glutaryl-CoA. 2-Oxoadipate + CoA + NAD+ <=> Glutaryl-CoA + CO2 + NADH + H+ (R01933, EC 1.2.1.-). Catalysed by dihydrolipoyl dehydrogenase: GCM125_24410, pdhD (GCM125_25960).
- Glutaryl-CoA => Crotonoyl-CoA. Glutaryl-CoA + Electron-transferring flavoprotein <=> Crotonoyl-CoA + Reduced electron-transferring flavoprotein + CO2 (R02488, EC 1.3.8.6). Catalysed by glutaryl-CoA dehydrogenase: GCM125_18010.
- Acetoacetyl-CoA => Acetyl-CoA. 2 Acetyl-CoA <=> CoA + Acetoacetyl-CoA (R00238, EC 2.3.1.9). Catalysed by acetyl-CoA C-acetyltransferase: mmgA (GCM125_00720), atoB (GCM125_08700), GCM125_11940, GCM125_18000.
